EMBL GEMs Devosia limi DSM 17137: Polyprenyl Metabolism
Organism: Devosia limi DSM 17137
3 reactions and 2 genes.
The model file names no subsystems; reactions are grouped by the subsystem or pathway that their identifiers have in BiGG, VMH, KEGG or MetaCyc, so a group may be only a fragment of its pathway.

1. Decaprenyl synthase (DPPS), EC 2.5.1.91
   Farnesyl diphosphate + 7 Isopentenyl diphosphate → 7 Diphosphate + All trans Decaprenyl diphosphate  (cytosol)
   Genes: WP_046135986.1

2. Undecaprenyl-diphosphate synthase (UDPDPS)
   Isopentenyl diphosphate + All trans Decaprenyl diphosphate → Diphosphate + Undecaprenyl diphosphate  (cytosol)
   Genes: WP_046135986.1

3. 2C-methyl-D-erythritol 2,4 cyclodiphosphate dehydratase (MECDPDH)
   2-C-methyl-D-erythritol 2,4-cyclodiphosphate + H+ → 1-hydroxy-2-methyl-2-(E)-butenyl 4-diphosphate + H2O  (cytosol)
   Genes: WP_046134578.1